A KEGG organism pathway
Organism: Mycobacterium antarcticum (Prokaryotes > Bacteria > Actinomycetota > Mycolicibacterium)
Genes are placed on KEGG's reference pathway by orthology. The organism may not use every step.
Only part of this genome's gene assignments is listed here.

Reaction sequence 1 (genes listed for only part of it)
1. Oxaloacetate => Phosphoenolpyruvate. GTP + Oxaloacetate <=> GDP + Phosphoenolpyruvate + CO2 (R00431, EC 4.1.1.32). Catalysed by phosphoenolpyruvate carboxykinase (GTP): pckG (TUM20985_54250). Alternatively: ITP + Oxaloacetate <=> IDP + Phosphoenolpyruvate + CO2 (R00726, EC 4.1.1.32). Catalysed by phosphoenolpyruvate carboxykinase (GTP): pckG.
2. Phosphoenolpyruvate <=> 2-Phospho-D-glycerate. 2-Phospho-D-glycerate <=> Phosphoenolpyruvate + H2O (R00658, EC 4.2.1.11). Catalysed by enolase 1/2/3: eno (TUM20985_11440).
3. 2-Phospho-D-glycerate <=> 3-Phospho-D-glycerate (R01518, EC 5.4.2.11). Catalysed by 2,3-bisphosphoglycerate-dependent phosphoglycerate mutase: gpmA (TUM20985_50540).
4. 3-Phospho-D-glycerate <=> 3-Phospho-D-glyceroyl phosphate. ATP + 3-Phospho-D-glycerate <=> ADP + 3-Phospho-D-glyceroyl phosphate (R01512, EC 2.7.2.3). Catalysed by phosphoglycerate kinase: pgk (TUM20985_31750).
5. 3-Phospho-D-glyceroyl phosphate <=> D-Glyceraldehyde 3-phosphate. D-Glyceraldehyde 3-phosphate + Orthophosphate + NAD+ <=> 3-Phospho-D-glyceroyl phosphate + NADH + H+ (R01061, EC 1.2.1.12). Catalysed by glyceraldehyde 3-phosphate dehydrogenase (phosphorylating): TUM20985_41090.
6. D-Glyceraldehyde 3-phosphate <=> Glycerone phosphate (R01015, EC 5.3.1.1). Catalysed by triosephosphate isomerase (TIM): tpiA (TUM20985_31740).
7. Glycerone phosphate + D-Glyceraldehyde 3-phosphate <=> D-Fructose 1,6-bisphosphate. Reaction R01068.
8. D-Fructose 1,6-bisphosphate => D-Fructose 6-phosphate. D-Fructose 1,6-bisphosphate + H2O <=> D-Fructose 6-phosphate + Orthophosphate (R00762, EC 3.1.3.11). Catalysed by fructose-1,6-bisphosphatase II: glpX (TUM20985_12450).

Reaction sequence 2 (genes listed for only part of it)
1. alpha-D-Glucose => alpha-D-Glucose 6-phosphate. Reaction R01786 or R02189 or R09085.
2. alpha-D-Glucose 6-phosphate <=> D-Fructose 6-phosphate (R13199, EC 5.3.1.9). Catalysed by glucose-6-phosphate isomerase: pgi (TUM20985_09970).
3. D-Fructose 6-phosphate => D-Fructose 1,6-bisphosphate. ATP + D-Fructose 6-phosphate <=> ADP + D-Fructose 1,6-bisphosphate (R00756, EC 2.7.1.11). Catalysed by ATP-dependent phosphofructokinase / diphosphate-dependent phosphofructokinase: pfkA (TUM20985_37640).
4. D-Fructose 1,6-bisphosphate <=> Glycerone phosphate + D-Glyceraldehyde 3-phosphate. Reaction R01068.
5. Glycerone phosphate <=> D-Glyceraldehyde 3-phosphate. Reaction R01015 (tpiA), as in step 6 of reaction sequence 1.
6. D-Glyceraldehyde 3-phosphate <=> 3-Phospho-D-glyceroyl phosphate. Reaction R01061 (TUM20985_41090), as in step 5 of reaction sequence 1.
7. 3-Phospho-D-glyceroyl phosphate <=> 3-Phospho-D-glycerate. Reaction R01512 (pgk), as in step 4 of reaction sequence 1.
8. 3-Phospho-D-glycerate <=> 2-Phospho-D-glycerate. Reaction R01518 (gpmA), as in step 3 of reaction sequence 1.
9. 2-Phospho-D-glycerate <=> Phosphoenolpyruvate. Reaction R00658 (eno), as in step 2 of reaction sequence 1.
10. Phosphoenolpyruvate => Pyruvate. ATP + Pyruvate <=> ADP + Phosphoenolpyruvate (R00200, EC 2.7.1.40). Catalysed by pyruvate kinase: TUM20985_19990.

Reaction sequence 3 (genes listed for only part of it)
1. Pyruvate + Thiamin diphosphate => 2-(alpha-Hydroxyethyl)thiamine diphosphate. Pyruvate + Thiamin diphosphate <=> 2-(alpha-Hydroxyethyl)thiamine diphosphate + CO2 (R00014, EC 1.2.4.1). Catalysed by pyruvate dehydrogenase E1 component: aceE (TUM20985_20880).
2. 2-(alpha-Hydroxyethyl)thiamine diphosphate + Enzyme N6-(lipoyl)lysine <=> [Dihydrolipoyllysine-residue acetyltransferase] S-acetyldihydrolipoyllysine + Thiamin diphosphate (R03270, EC 1.2.4.1). Catalysed by pyruvate dehydrogenase E1 component: aceE.
3. [Dihydrolipoyllysine-residue acetyltransferase] S-acetyldihydrolipoyllysine <=> Acetyl-CoA + Enzyme N6-(dihydrolipoyl)lysine. Reaction R02569.
  Alternative to steps 1-3: Pyruvate => Acetyl-CoA. Pyruvate + CoA + NAD+ <=> Acetyl-CoA + CO2 + NADH + H+ (R00209, EC 1.2.1.104). Catalysed by pyruvate dehydrogenase E1 component: aceE; dihydrolipoyl dehydrogenase: lpdA (TUM20985_50790). Alternatively: 2 Reduced ferredoxin + Acetyl-CoA + CO2 + 2 H+ <=> 2 Oxidized ferredoxin + Pyruvate + CoA (R01196, EC 1.2.7.1, 1.2.7.11). Catalysed by 2-oxoglutarate/2-oxoacid ferredoxin oxidoreductase subunit beta: korB (TUM20985_18810); pyruvate-ferredoxin/flavodoxin oxidoreductase: nifJ-1 (TUM20985_41130). Alternatively: Pyruvate + CoA + Oxidized flavodoxin <=> Acetyl-CoA + CO2 + Reduced flavodoxin (R10866, EC 1.2.8.1). Catalysed by pyruvate-ferredoxin/flavodoxin oxidoreductase: nifJ-1.
4. Enzyme N6-(dihydrolipoyl)lysine <=> Enzyme N6-(lipoyl)lysine. Enzyme N6-(dihydrolipoyl)lysine + NAD+ <=> Enzyme N6-(lipoyl)lysine + NADH + H+ (R07618, EC 1.8.1.4). Catalysed by dihydrolipoyl dehydrogenase: lpdA.

Further reactions
  alpha-D-Glucose 6-phosphate <=> beta-D-Glucose 6-phosphate (R02739, EC 5.3.1.9). Catalysed by glucose-6-phosphate isomerase: pgi.
  alpha-D-Glucose 6-phosphate <=> beta-D-Fructose 6-phosphate (R02740, EC 5.3.1.9). Catalysed by glucose-6-phosphate isomerase: pgi.
  D-Fructose 6-phosphate <=> D-Fructose 1,6-bisphosphate. Diphosphate + D-Fructose 6-phosphate <=> Orthophosphate + D-Fructose 1,6-bisphosphate (R00764, EC 2.7.1.90). Catalysed by ATP-dependent phosphofructokinase / diphosphate-dependent phosphofructokinase: pfkA.
  Pyruvate <=> Phosphoenolpyruvate. ATP + Pyruvate + Orthophosphate <=> AMP + Phosphoenolpyruvate + Diphosphate (R00206, EC 2.7.9.1). Catalysed by pyruvate, orthophosphate dikinase: ppdK (TUM20985_01190).
  Acetyl-CoA => Acetate. ATP + Acetate + CoA <=> ADP + Acetyl-CoA + Orthophosphate (R00229, EC 6.2.1.13). Catalysed by acetate---CoA ligase (ADP-forming): TUM20985_51380.
  Acetaldehyde <=> Acetate. Acetaldehyde + NAD+ + H2O <=> Acetate + NADH + H+ (R00710, EC 1.2.1.3). Catalysed by aldehyde dehydrogenase (NAD+): TUM20985_01080, TUM20985_07710, TUM20985_16790, TUM20985_26510, TUM20985_36550.
  Acetaldehyde <=> Acetate. Acetaldehyde + NADP+ + H2O <=> Acetate + NADPH + H+ (R00711, EC 1.2.1.-). Catalysed by aldehyde dehydrogenase: TUM20985_43050.
  Ethanol <=> Acetaldehyde. Ethanol + NADP+ <=> Acetaldehyde + NADPH + H+ (R00746, EC 1.1.1.2). Catalysed by alcohol dehydrogenase (NADP+): adhC2 (TUM20985_38220).
  Ethanol <=> Acetaldehyde. Ethanol + NAD+ <=> Acetaldehyde + NADH + H+ (R00754, EC 1.1.1.1). Catalysed by alcohol dehydrogenase, propanol-preferring: TUM20985_41170.
  D-Glucose 1-phosphate <=> alpha-D-Glucose 6-phosphate (R00959, EC 5.4.2.2). Catalysed by phosphoglucomutase: pgm (TUM20985_40770).

This pathway is Glycolysis / Gluconeogenesis - Mycobacterium antarcticum.
KEGG pathway myq00010
Class: Metabolism > Carbohydrate metabolism

Modules complete in this genome
  Glycolysis, core module involving three-carbon compounds (M00002)
  Gluconeogenesis, oxaloacetate => fructose-6P (M00003)
  Glycolysis (Embden-Meyerhof pathway), glucose => pyruvate (M00001)
  Pyruvate oxidation, pyruvate => acetyl-CoA (M00307)
